MapMan bin: Vesicle trafficking > post-Golgi trafficking > clathrin coated vesicle (CCV) machinery > TPLATE cargo co-adaptor complex
Species: Petunia axillaris
Database: MapMan bin assignment (PLAZA 5.0)
Identifier: 22.3.1.7
Parent bin: Vesicle trafficking > post-Golgi trafficking > clathrin coated vesicle (CCV) machinery
Child terms with annotated genes: Vesicle trafficking > post-Golgi trafficking > clathrin coated vesicle (CCV) machinery > TPLATE cargo co-adaptor complex > component TPLATE (1); Vesicle trafficking > post-Golgi trafficking > clathrin coated vesicle (CCV) machinery > TPLATE cargo co-adaptor complex > component TML (1); Vesicle trafficking > post-Golgi trafficking > clathrin coated vesicle (CCV) machinery > TPLATE cargo co-adaptor complex > component LOLITA (3); Vesicle trafficking > post-Golgi trafficking > clathrin coated vesicle (CCV) machinery > TPLATE cargo co-adaptor complex > component TWD40 (3); Vesicle trafficking > post-Golgi trafficking > clathrin coated vesicle (CCV) machinery > TPLATE cargo co-adaptor complex > component TASH3 (1); Vesicle trafficking > post-Golgi trafficking > clathrin coated vesicle (CCV) machinery > TPLATE cargo co-adaptor complex > component CAP1/ECA4 (2); Vesicle trafficking > post-Golgi trafficking > clathrin coated vesicle (CCV) machinery > TPLATE cargo co-adaptor complex > component EH (3)

Vesicle trafficking > post-Golgi trafficking > clathrin coated vesicle (CCV) machinery > TPLATE cargo co-adaptor complex > component TPLATE (1):
Peaxi162Scf00224g00118

Vesicle trafficking > post-Golgi trafficking > clathrin coated vesicle (CCV) machinery > TPLATE cargo co-adaptor complex > component TML (1):
Peaxi162Scf00231g00064

Vesicle trafficking > post-Golgi trafficking > clathrin coated vesicle (CCV) machinery > TPLATE cargo co-adaptor complex > component LOLITA (3):
Peaxi162Scf00145g01210, Peaxi162Scf00332g00767, Peaxi162Scf00207g00728

Vesicle trafficking > post-Golgi trafficking > clathrin coated vesicle (CCV) machinery > TPLATE cargo co-adaptor complex > component TWD40 (3):
Peaxi162Scf00071g00133, Peaxi162Scf00194g00629, Peaxi162Scf00916g00135

Vesicle trafficking > post-Golgi trafficking > clathrin coated vesicle (CCV) machinery > TPLATE cargo co-adaptor complex > component TASH3 (1):
Peaxi162Scf00322g01517

Vesicle trafficking > post-Golgi trafficking > clathrin coated vesicle (CCV) machinery > TPLATE cargo co-adaptor complex > component CAP1/ECA4 (2):
Peaxi162Scf00891g00023, Peaxi162Scf00870g00003

Vesicle trafficking > post-Golgi trafficking > clathrin coated vesicle (CCV) machinery > TPLATE cargo co-adaptor complex > component EH (3):
Peaxi162Scf00121g02449 Peaxi162Scf00580g00016 Peaxi162Scf00680g00017
